Organism: Calamus simplicifolius
Source: MapMan bin assignment (PLAZA 5.0)

Genes assigned to this bin (7):
CALSI_Maker00006708, CALSI_Maker00024903, CALSI_Maker00029054, CALSI_Maker00030343, CALSI_Maker00033372, CALSI_Maker00040580, CALSI_Maker00047661

MapMan bin: Cell wall organisation > pectin > rhamnogalacturonan I > biosynthesis > beta-1,4-galactosyltransferase
Identifier: 21.3.2.1.3
Parent bin: Cell wall organisation > pectin > rhamnogalacturonan I > biosynthesis
